Cellular respiration > oxidative phosphorylation > cytochrome c oxidase complex > plant-specific components
Lotus japonicus, MapMan bin assignment (MapMan store resource 543)

Identifier: 2.4.5.2
Parent bin: Cellular respiration > oxidative phosphorylation > cytochrome c oxidase complex
Child terms with annotated genes: Cellular respiration > oxidative phosphorylation > cytochrome c oxidase complex > plant-specific components > component Cox-X1 (2); Cellular respiration > oxidative phosphorylation > cytochrome c oxidase complex > plant-specific components > component Cox-X2 (1)

Cellular respiration > oxidative phosphorylation > cytochrome c oxidase complex > plant-specific components > component Cox-X1 (2):
lotjagi5g1v0225100, lotjagi1g1v0071800

Cellular respiration > oxidative phosphorylation > cytochrome c oxidase complex > plant-specific components > component Cox-X2 (1):
lotjagi1g1v0719200
